Spermidine synthase (spds-1, UniProt G5EFG3)

Organism: Caenorhabditis elegans
EC: 2.5.1.16
Copies in the complex: 2

Reactions catalysed
S-Adenosylmethioninamine + Putrescine => 5'-Methylthioadenosine + Spermidine